Organism: Shigella sonnei Ss046. Proteins placed by automatic annotation (unreviewed entries).

Member: dTDP-4-amino-4,6-dideoxygalactose transaminase (EC 2.6.1.59). Genes: wecE (SSON_3963, Q3YVH2)
  dTDP-4-amino-4,6-dideoxy-alpha-D-galactose + 2-oxoglutarate = dTDP-4-dehydro-6-deoxy-alpha-D-glucose + L-glutamate [RHEA:10368]
Member: UDP-N-acetylglucosamine 2-epimerase (non-hydrolyzing) (EC 5.1.3.14). Genes: wecB (SSON_3958, Q3YVH7)
  UDP-N-acetyl-alpha-D-glucosamine = UDP-N-acetyl-alpha-D-mannosamine [RHEA:17213]
Member: UDP-N-acetyl-D-mannosamine dehydrogenase (EC 1.1.1.336). Genes: wecC (SSON_3959, Q3YVH6)
  UDP-N-acetyl-alpha-D-mannosamine + 2 NAD(+) + H2O = UDP-N-acetyl-alpha-D-mannosaminouronate + 2 NADH + 3 H(+) [RHEA:25780]
Member: UDP-N-acetylglucosamine--undecaprenyl-phosphate N-acetylglucosaminephosphotransferase (EC 2.7.8.33). Genes: rfe (SSON_3956, Q3YVH9)
  di-trans,octa-cis-undecaprenyl phosphate + UDP-N-acetyl-alpha-D-glucosamine = N-acetyl-alpha-D-glucosaminyl-di-trans,octa-cis-undecaprenyl diphosphate + UMP [RHEA:28090]
Member: dTDP-4-amino-4,6-dideoxy-D-galactose acyltransferase (EC 2.3.1.210). Genes: wecD (SSON_3962, Q3YVH3)
  dTDP-4-amino-4,6-dideoxy-alpha-D-galactose + acetyl-CoA = dTDP-4-acetamido-4,6-dideoxy-alpha-D-galactose + CoA + H(+) [RHEA:34443]
Other members. Genes: wzxE (SSON_3964, Q3YVH1), wzzE (SSON_3957, Q3YVH8), yiaH (SSON_3827, Q3YVU3)

Pathway: enterobacterial common antigen biosynthesis (bacterial outer membrane biogenesis) in Shigella sonnei Ss046.
